Organism: Vanilla planifolia
Source: MapMan bin assignment (PLAZA 5.0)

Subunit alpha (2):
HPP92_001629, HPP92_001646

Subunit beta (2):
HPP92_022485, HPP92_020958

MapMan bin: RNA biosynthesis > RNA polymerase II-dependent transcription > transcription initiation > TFIIf basal transcription factor heterodimer
Identifier: 15.3.3.4
Parent bin: RNA biosynthesis > RNA polymerase II-dependent transcription > transcription initiation
Child terms with annotated genes: RNA biosynthesis > RNA polymerase II-dependent transcription > transcription initiation > TFIIf basal transcription factor heterodimer > subunit alpha (2); RNA biosynthesis > RNA polymerase II-dependent transcription > transcription initiation > TFIIf basal transcription factor heterodimer > subunit beta (2)
